Tyrosine metabolism - Betta splendens (Siamese fighting fish)
KEGG pathway bspl00350
Organism: Betta splendens (Siamese fighting fish) (Eukaryotes > Animals > Fishes > other Teleostei)
Genes are placed on KEGG's reference pathway by orthology. The organism may not use every step.
Class: Metabolism > Amino acid metabolism

[Tyrosine degradation, tyrosine => homogentisate (module M00044, complete in this genome)]
1. L-Tyrosine => 3-(4-Hydroxyphenyl)pyruvate. L-Tyrosine + 2-Oxoglutarate <=> 3-(4-Hydroxyphenyl)pyruvate + L-Glutamate (R00734, EC 2.6.1.1, 2.6.1.5). Catalysed by tyrosine aminotransferase: tat (114857555); aspartate aminotransferase, cytoplasmic: 114841948, 114842183, 114861290, got1l1 (114863161); aspartate aminotransferase, mitochondrial: got2b (114852495). Alternatively: L-Tyrosine + H2O + Oxygen <=> 3-(4-Hydroxyphenyl)pyruvate + Ammonia + Hydrogen peroxide (R00729, EC 1.4.3.2). Catalysed by L-amino-acid oxidase: 114851219, 114851323, il4i1 (114868580).
2. 3-(4-Hydroxyphenyl)pyruvate => Homogentisate. 3-(4-Hydroxyphenyl)pyruvate + Oxygen <=> Homogentisate + CO2 (R02521, EC 1.13.11.27). Catalysed by 4-hydroxyphenylpyruvate dioxygenase: hpdb (114862993), hpda (114868949).
3. Homogentisate => 4-Maleylacetoacetate. Homogentisate + Oxygen <=> 4-Maleylacetoacetate (R02519, EC 1.13.11.5). Catalysed by homogentisate 1,2-dioxygenase: hgd (114854184).
4. 4-Maleylacetoacetate <=> 4-Fumarylacetoacetate (R03181, EC 5.2.1.2). Catalysed by maleylacetoacetate isomerase: gstz1 (114848600).
5. 4-Fumarylacetoacetate => Acetoacetate + Fumarate. Acetoacetate + Fumarate <=> 4-Fumarylacetoacetate + H2O (R01364, EC 3.7.1.2). Catalysed by fumarylacetoacetase: fah (114843612).

[Catecholamine biosynthesis, tyrosine => dopamine => noradrenaline => adrenaline (module M00042, complete in this genome)]
1. L-Tyrosine => 3,4-Dihydroxy-L-phenylalanine. L-Tyrosine + Oxygen <=> 3,4-Dihydroxy-L-phenylalanine + H2O (R00731, EC 1.14.18.1). Catalysed by tyrosinase: tyr (114868616), 114868934. Alternatively: Tetrahydrobiopterin + L-Tyrosine + Oxygen <=> 3,4-Dihydroxy-L-phenylalanine + Dihydrobiopterin + H2O (R01815, EC 1.14.16.2). Catalysed by tyrosine 3-monooxygenase: th (114857385), th2 (114861698).
2. 3,4-Dihydroxy-L-phenylalanine => Dopamine. 3,4-Dihydroxy-L-phenylalanine <=> Dopamine + CO2 (R02080, EC 4.1.1.28). Catalysed by aromatic-L-amino-acid/L-tryptophan decarboxylase: ddc (114842696).
3. Dopamine => L-Noradrenaline. Dopamine + 2 Ascorbate + Oxygen <=> L-Noradrenaline + 2 Monodehydroascorbate + H2O (R02535, EC 1.14.17.1). Catalysed by dopamine beta-monooxygenase: dbh (114866790).
4. L-Noradrenaline => L-Adrenaline. S-Adenosyl-L-methionine + L-Noradrenaline <=> S-Adenosyl-L-homocysteine + L-Adrenaline (R02533, EC 2.1.1.28). Catalysed by phenylethanolamine N-methyltransferase: 114845670.

[Thyroid hormone biosynthesis, tyrosine => triiodothyronine/thyroxine (module M00043, complete in this genome)]
1. L-Tyrosine => 3-Iodo-L-tyrosine. Hydroiodic acid + 3-Iodo-L-tyrosine <=> Iodine + L-Tyrosine (R03539, EC 1.11.1.8). Catalysed by thyroid peroxidase: tpo (114848308), epx (114857330).
2. 3-Iodo-L-tyrosine => 3,5-Diiodo-L-tyrosine. Hydroiodic acid + 3,5-Diiodo-L-tyrosine <=> 3-Iodo-L-tyrosine + Iodine (R03973, EC 1.11.1.8). Catalysed by thyroid peroxidase: tpo, epx.
3. 3,5-Diiodo-L-tyrosine => Triiodothyronine. 3-Iodo-L-tyrosine + 3,5-Diiodo-L-tyrosine + Hydrogen peroxide <=> Triiodothyronine + Dehydroalanine + 2 H2O (R03953, EC 1.11.1.8). Catalysed by thyroid peroxidase: tpo, epx.
4. From the product of step 2: 3,5-Diiodo-L-tyrosine => Thyroxine. 2 3,5-Diiodo-L-tyrosine + Hydrogen peroxide <=> Thyroxine + Dehydroalanine + 2 H2O (R03208, EC 1.11.1.8). Catalysed by thyroid peroxidase: tpo, epx.

[Further reactions]
- 3,4-Dihydroxyphenylacetaldehyde => 3,4-Dihydroxyphenylacetate. 3,4-Dihydroxyphenylacetaldehyde + NAD+ + H2O <=> 3,4-Dihydroxyphenylacetate + NADH + H+ (R03300, EC 1.2.1.5). Catalysed by aldehyde dehydrogenase (NAD(P)+): aldh3b1 (114859930), aldh3b4 (114862192).
- 3,4-Dihydroxyphenylacetate => Homovanillate. S-Adenosyl-L-methionine + 3,4-Dihydroxyphenylacetate <=> S-Adenosyl-L-homocysteine + Homovanillate (R03304, EC 2.1.1.6). Catalysed by catechol O-methyltransferase: comtb (114855670), tomt (114867554).
- 3,4-Dihydroxyphenylacetaldehyde => 3,4-Dihydroxyphenylacetate. 3,4-Dihydroxyphenylacetaldehyde + NADP+ + H2O <=> 3,4-Dihydroxyphenylacetate + NADPH + H+ (R03302, EC 1.2.1.5). Catalysed by aldehyde dehydrogenase (NAD(P)+): aldh3b1, aldh3b4.
- L-Dopachrome <=> 5,6-Dihydroxyindole-2-carboxylate (R03673, EC 5.3.3.12). Catalysed by dopachrome tautomerase: dct (114847193).
- 5,6-Dihydroxyindole-2-carboxylate => 5,6-Indolequinone-2-carboxylic acid. 2 5,6-Dihydroxyindole-2-carboxylate + Oxygen <=> 2 5,6-Indolequinone-2-carboxylic acid + 2 H2O (R08965, EC 1.14.18.-). Catalysed by tyrosinase-related protein 1: 114851386, tyrp1b (114861806).
- 5,6-Dihydroxyindole => Indole-5,6-quinone. 2 5,6-Dihydroxyindole + Oxygen <=> 2 Indole-5,6-quinone + 2 H2O (R04884, EC 1.14.18.1). Catalysed by tyrosinase: tyr, 114868934.
- L-Tyrosine => Tyramine. L-Tyrosine <=> Tyramine + CO2 (R00736, EC 4.1.1.28). Catalysed by aromatic-L-amino-acid/L-tryptophan decarboxylase: ddc.
- Tyramine => 4-Hydroxyphenylacetaldehyde. Tyramine + H2O + Oxygen <=> 4-Hydroxyphenylacetaldehyde + Ammonia + Hydrogen peroxide (R02382, EC 1.4.3.21, 1.4.3.4). Catalysed by monoamine oxidase: maoa (114847384), si:ch211-127i16.2 (114866676); primary-amine oxidase: aoc2 (114860924).
- 4-Hydroxyphenylacetaldehyde <=> 4-Hydroxyphenylacetate. 4-Hydroxyphenylacetaldehyde + NAD+ + H2O <=> 4-Hydroxyphenylacetate + NADH + H+ (R02695, EC 1.2.1.5). Catalysed by aldehyde dehydrogenase (NAD(P)+): aldh3b1, aldh3b4.
- 3-Fumarylpyruvate => Pyruvate + Fumarate. 3-Fumarylpyruvate + H2O <=> Fumarate + Pyruvate (R01085, EC 3.7.1.5). Catalysed by acylpyruvate hydrolase: fahd1 (114860499).
- Gentisate aldehyde => 2,5-Dihydroxybenzoate. 2,5-Dihydroxybenzoate + Hydrogen peroxide <=> Gentisate aldehyde + Oxygen + H2O (R02657, EC 1.2.3.1). Catalysed by aldehyde oxidase: aox6 (114845600).
- 4-Hydroxyphenylacetaldehyde <=> 4-Hydroxyphenylacetate. 4-Hydroxyphenylacetaldehyde + NADP+ + H2O <=> 4-Hydroxyphenylacetate + NADPH + H+ (R02697, EC 1.2.1.5). Catalysed by aldehyde dehydrogenase (NAD(P)+): aldh3b1, aldh3b4.
- L-Tyrosine => Dopaquinone. 3,4-Dihydroxy-L-phenylalanine + L-Tyrosine + Oxygen <=> Dopaquinone + 3,4-Dihydroxy-L-phenylalanine + H2O (R02078, EC 1.14.18.1). Catalysed by tyrosinase: tyr, 114868934.
- 3-(4-Hydroxyphenyl)pyruvate <=> 2-Hydroxy-3-(4-hydroxyphenyl)propenoate (R03342, EC 5.3.2.1). Catalysed by phenylpyruvate tautomerase: mif (114864521).
- Dopamine => 3,4-Dihydroxyphenylacetaldehyde. Dopamine + H2O + Oxygen <=> 3,4-Dihydroxyphenylacetaldehyde + Ammonia + Hydrogen peroxide (R04300, EC 1.4.3.21, 1.4.3.4). Catalysed by monoamine oxidase: maoa, si:ch211-127i16.2; primary-amine oxidase: aoc2.
- Dopamine => 3-Methoxytyramine. S-Adenosyl-L-methionine + Dopamine <=> S-Adenosyl-L-homocysteine + 3-Methoxytyramine (R04301, EC 2.1.1.6). Catalysed by catechol O-methyltransferase: comtb, tomt.
- 3-Methoxytyramine => 3-Methoxy-4-hydroxyphenylacetaldehyde. 3-Methoxytyramine + H2O + Oxygen <=> 3-Methoxy-4-hydroxyphenylacetaldehyde + Hydrogen peroxide + Ammonia (R04890, EC 1.4.3.4). Catalysed by monoamine oxidase: maoa, si:ch211-127i16.2.
- 3-Methoxy-4-hydroxyphenylacetaldehyde => Homovanillate. 3-Methoxy-4-hydroxyphenylacetaldehyde + NAD+ + H2O <=> Homovanillate + NADH + H+ (R04888, EC 1.2.1.5). Catalysed by aldehyde dehydrogenase (NAD(P)+): aldh3b1, aldh3b4.
- 3-Methoxy-4-hydroxyphenylacetaldehyde => Homovanillate. 3-Methoxy-4-hydroxyphenylacetaldehyde + NADP+ + H2O <=> Homovanillate + NADPH + H+ (R04889, EC 1.2.1.5). Catalysed by aldehyde dehydrogenase (NAD(P)+): aldh3b1, aldh3b4.
- L-Noradrenaline => 3,4-Dihydroxymandelaldehyde. L-Noradrenaline + H2O + Oxygen <=> 3,4-Dihydroxymandelaldehyde + Ammonia + Hydrogen peroxide (R02532, EC 1.4.3.4). Catalysed by monoamine oxidase: maoa, si:ch211-127i16.2.
- 3,4-Dihydroxymandelaldehyde <=> 3,4-Dihydroxymandelate. 3,4-Dihydroxymandelaldehyde + NAD+ + H2O <=> 3,4-Dihydroxymandelate + NADH + H+ (R04882, EC 1.2.1.5). Catalysed by aldehyde dehydrogenase (NAD(P)+): aldh3b1, aldh3b4.
- 3,4-Dihydroxymandelate <=> 3-Methoxy-4-hydroxymandelate. S-Adenosyl-L-methionine + 3,4-Dihydroxymandelate <=> S-Adenosyl-L-homocysteine + 3-Methoxy-4-hydroxymandelate (R04887, EC 2.1.1.6). Catalysed by catechol O-methyltransferase: comtb, tomt.
- 3,4-Dihydroxymandelaldehyde <=> 3,4-Dihydroxymandelate. 3,4-Dihydroxymandelaldehyde + NADP+ + H2O <=> 3,4-Dihydroxymandelate + NADPH + H+ (R04883, EC 1.2.1.5). Catalysed by aldehyde dehydrogenase (NAD(P)+): aldh3b1, aldh3b4.
- L-Noradrenaline => L-Normetanephrine. S-Adenosyl-L-methionine + L-Noradrenaline <=> S-Adenosyl-L-homocysteine + L-Normetanephrine (R02534, EC 2.1.1.6). Catalysed by catechol O-methyltransferase: comtb, tomt.
- L-Normetanephrine => 3-Methoxy-4-hydroxyphenylglycolaldehyde. L-Normetanephrine + H2O + Oxygen <=> 3-Methoxy-4-hydroxyphenylglycolaldehyde + Ammonia + Hydrogen peroxide (R04893, EC 1.4.3.4). Catalysed by monoamine oxidase: maoa, si:ch211-127i16.2.
- 3-Methoxy-4-hydroxyphenylglycolaldehyde => 3-Methoxy-4-hydroxymandelate. 3-Methoxy-4-hydroxyphenylglycolaldehyde + NAD+ + H2O <=> 3-Methoxy-4-hydroxymandelate + NADH + H+ (R04891, EC 1.2.1.5). Catalysed by aldehyde dehydrogenase (NAD(P)+): aldh3b1, aldh3b4.
- 3-Methoxy-4-hydroxyphenylglycolaldehyde => 3-Methoxy-4-hydroxymandelate. 3-Methoxy-4-hydroxyphenylglycolaldehyde + NADP+ + H2O <=> 3-Methoxy-4-hydroxymandelate + NADPH + H+ (R04892, EC 1.2.1.5). Catalysed by aldehyde dehydrogenase (NAD(P)+): aldh3b1, aldh3b4.
- L-Adrenaline => 3,4-Dihydroxymandelaldehyde. L-Adrenaline + H2O + Oxygen <=> 3,4-Dihydroxymandelaldehyde + Methylamine + Hydrogen peroxide (R02919, EC 1.4.3.4). Catalysed by monoamine oxidase: maoa, si:ch211-127i16.2.
- L-Adrenaline => L-Metanephrine. S-Adenosyl-L-methionine + L-Adrenaline <=> S-Adenosyl-L-homocysteine + L-Metanephrine (R02920, EC 2.1.1.6). Catalysed by catechol O-methyltransferase: comtb, tomt.
- L-Metanephrine => 3-Methoxy-4-hydroxyphenylglycolaldehyde. L-Metanephrine + H2O + Oxygen <=> 3-Methoxy-4-hydroxyphenylglycolaldehyde + Hydrogen peroxide + Methylamine (R04894, EC 1.4.3.4). Catalysed by monoamine oxidase: maoa, si:ch211-127i16.2.
- 3,4-Dihydroxyphenylethyleneglycol <=> 3,4-Dihydroxymandelaldehyde. 3,4-Dihydroxyphenylethyleneglycol + NAD+ <=> 3,4-Dihydroxymandelaldehyde + NADH + H+ (R04880, EC 1.1.1.1). Catalysed by S-(hydroxymethyl)glutathione dehydrogenase / alcohol dehydrogenase: 114848175, 114848176, 114848345, 114864470.
- 3,4-Dihydroxyphenylethyleneglycol => 3-Methoxy-4-hydroxyphenylethyleneglycol. S-Adenosyl-L-methionine + 3,4-Dihydroxyphenylethyleneglycol <=> S-Adenosyl-L-homocysteine + 3-Methoxy-4-hydroxyphenylethyleneglycol (R04881, EC 2.1.1.6). Catalysed by catechol O-methyltransferase: comtb, tomt.

[Modules complete in this genome]
- Thyroid hormone biosynthesis, tyrosine => triiodothyronine/thyroxine (M00043)
- Catecholamine biosynthesis, tyrosine => dopamine => noradrenaline => adrenaline (M00042)
- Tyrosine degradation, tyrosine => homogentisate (M00044)
